Pyridoxine 5'-phosphate biosynthesis in Simonsiella muelleri ATCC 29453

Class: Cofactor biosynthesis. Proteins placed by automatic annotation (unreviewed entries).

Sub-pathway: pyridoxine 5'-phosphate from D-erythrose 4-phosphate
Step 3 of 5: phosphoserine transaminase (EC 2.6.1.52). Genes: serC (HMPREF9021_00099, V9HDQ2)
  4-(phosphooxy)-L-threonine + 2-oxoglutarate = (R)-3-hydroxy-2-oxo-4-phosphooxybutanoate + L-glutamate [RHEA:16573]
  O-phospho-L-serine + 2-oxoglutarate = 3-phosphooxypyruvate + L-glutamate [RHEA:14329]
Step 4 of 5: 4-hydroxythreonine-4-phosphate dehydrogenase (EC 1.1.1.262). Genes: pdxA (HMPREF9021_00519, V9H6Y3)
  4-(phosphooxy)-L-threonine + NAD(+) = 3-amino-2-oxopropyl phosphate + CO2 + NADH [RHEA:32275]
Step 5 of 5: pyridoxine 5'-phosphate synthase (EC 2.6.99.2). Genes: pdxJ (HMPREF9021_01954, V9HB07)
  3-amino-2-oxopropyl phosphate + 1-deoxy-D-xylulose 5-phosphate = pyridoxine 5'-phosphate + phosphate + 2 H2O + H(+) [RHEA:15265]
